Organism: Physcomitrium patens
Source: MapMan bin assignment (PLAZA 5.0)

Genes assigned to this bin (1):
- LOC112289224 (uncharacterized LOC112289224)

MapMan bin: Protein biosynthesis > organelle machinery > plastidial ribosome > small ribosomal subunit proteome > component psRPS9
Identifier: 17.7.2.2.9
Parent bin: Protein biosynthesis > organelle machinery > plastidial ribosome > small ribosomal subunit proteome
